Organism: Brachypodium distachyon
Source: MapMan bin assignment (PLAZA 5.0)

Genes assigned to this bin (95):
- Bradi2g57365
- Bradi2g60395
- Bradi3g12480
- Bradi3g19710
- Bradi3g33006
- Bradi3g55911
- LOC100821038 (zinc finger protein 8)
- LOC100821186 (uncharacterized LOC100821186)
- LOC100821543 (uncharacterized LOC100821543)
- LOC100822121 (zinc finger protein ZAT12)
- LOC100822222 (zinc finger protein ZAT12)
- LOC100822532 (zinc finger protein ZAT11)
- LOC100823211 (uncharacterized LOC100823211)
- LOC100823722 (zinc finger protein 2)
- LOC100823737 (uncharacterized LOC100823737)
- LOC100824659 (uncharacterized LOC100824659)
- LOC100825007 (transcriptional regulator SUPERMAN)
- LOC100825034 (protein indeterminate-domain 16)
- LOC100825610 (zinc finger protein ZAT1)
- LOC100825670 (zinc finger protein WIP2)
- LOC100825897 (uncharacterized LOC100825897)
- LOC100825934 (zinc finger protein ZAT1)
- LOC100826089 (zinc finger protein 1)
- LOC100826618 (protein indeterminate-domain 5, chloroplastic)
- LOC100826829 (zinc finger protein 7)
- LOC100827022 (zinc finger protein 1)
- LOC100827175 (zinc finger protein 8)
- LOC100827210 (zinc finger protein GIS)
- LOC100827246 (protein indeterminate-domain 16)
- LOC100827312 (zinc finger protein 4)
- LOC100827469 (zinc finger protein GIS3)
- LOC100827479 (uncharacterized LOC100827479)
- LOC100827514 (uncharacterized LOC100827514)
- LOC100827809 (zinc finger protein WIP6)
- LOC100828004 (protein indeterminate-domain 12)
- LOC100828022 (zinc finger protein WIP2)
- LOC100828183 (zinc finger protein NUTCRACKER)
- LOC100828468 (uncharacterized LOC100828468)
- LOC100828501 (protein SENSITIVE TO PROTON RHIZOTOXICITY 2)
- LOC100828959 (uncharacterized LOC100828959)
- LOC100830698 (uncharacterized LOC100830698)
- LOC100830806 (zinc finger protein STOP1 homolog)
- LOC100830824 (protein indeterminate-domain 12)
- LOC100830898 (zinc finger protein ZAT5)
- LOC100831902 (zinc finger protein ZAT1-like)
- LOC100832124 (E3 ubiquitin-protein ligase hel2)
- LOC100832734 (zinc finger protein 7)
- LOC100833261 (protein indeterminate-domain 2)
- LOC100833406 (zinc finger protein WIP2)
- LOC100833769 (zinc finger protein 36)
- LOC100834136 (protein indeterminate-domain 2)
- LOC100834360 (protein indeterminate-domain 5, chloroplastic)
- LOC100834555 (zinc finger protein ZAT5)
- LOC100834912 (E3 ubiquitin-protein ligase hel2)
- LOC100835063 (uncharacterized LOC100835063)
- LOC100835399 (protein indeterminate-domain 7)
- LOC100835463 (zinc finger protein 1)
- LOC100835824 (protein indeterminate-domain 11)
- LOC100836164 (protein indeterminate-domain 12)
- LOC100837092 (uncharacterized LOC100837092)
- LOC100837352 (uncharacterized LOC100837352)
- LOC100837436 (zinc finger protein 36)
- LOC100837532 (zinc finger protein ZAT1)
- LOC100837855 (zinc finger protein ZAT8)
- LOC100838234 (zinc finger protein 7)
- LOC100838335 (zinc finger protein ZAT9)
- LOC100838387 (zinc finger protein ZAT8)
- LOC100838629 (zinc finger protein 2)
- LOC100838938 (zinc finger protein 11)
- LOC100839283 (protein TRANSPARENT TESTA 1)
- LOC100839795 (protein indeterminate-domain 1)
- LOC100843512 (protein indeterminate-domain 1)
- LOC100843532 (zinc finger protein 8)
- LOC100843588 (uncharacterized LOC100843588)
- LOC100843765 (zinc finger protein 2)
- LOC100843911 (zinc finger protein STAR3)
- LOC100845582 (protein TRANSPARENT TESTA 1)
- LOC100845853 (protein SUPPRESSOR OF FRI 4)
- LOC100846229 (zinc finger protein WIP2)
- LOC104581417 (probable transcriptional regulator RABBIT EARS)
- LOC104581552 (zinc finger protein ZAT12)
- LOC104581807 (zinc finger protein ZAT11)
- LOC104582219 (zinc finger protein 8)
- LOC104582350 (probable transcriptional regulator RABBIT EARS)
- LOC104582860 (zinc finger protein 36)
- LOC104583788 (protein SENSITIVE TO PROTON RHIZOTOXICITY 1)
- LOC104583870 (zinc finger protein 8)
- LOC104583951 (zinc finger protein 7)
- LOC104584262 (zinc finger protein GIS3)
- LOC104584351 (zinc finger protein 2)
- LOC104584886 (zinc finger protein ZAT11)
- LOC104585144 (zinc finger protein 2)
- LOC104585490 (zinc finger protein GIS3)
- LOC112269747 (zinc finger protein ZAT12-like)
- LOC112271668 (zinc finger protein ZAT3-like)

MapMan bin: RNA biosynthesis > transcriptional regulation > transcription factor (C2H2-ZF)
Identifier: 15.5.15
Parent bin: RNA biosynthesis > transcriptional regulation
